Gibberellin signaling

Organism: Cicer arietinum
Source: Plant Reactome R-CAR-5679411; GO: gibberellin mediated signaling pathway (GO:0010476)

Inferred computationally, by protein orthology, from the curated rice pathway; names of forms and residue numbers follow that pathway's proteins.

Part of: Hormone signaling, transport, and metabolism

Steps (the source gives no order; links and order are inferred where one step's product is used by another):

Reaction 1: GID1 binds GA4
Inputs: GA4 [cytosol] + Homologues of GID1 (LOC_Os05g33730) [cytosol]
Outputs: GA-GID1 complex [nucleoplasm]
Where:
  GA4 = gibberellin A4
  Homologues of GID1 (LOC_Os05g33730) = any of Ca_03719, Ca_08305, Ca_07341
  GA-GID1 complex = complex of GA4, Homologues of GID1 (LOC_Os05g33730)
Leads to: step 3, step 2

Reaction 2: Transport of GA-GID1 complex to nucleus
Inputs: GA-GID1 complex
Outputs: GA-GID1 complex
Compartment: nucleoplasm
Leads to: step 3

Reaction 3: GA-GID1 complex binds SLR1/DELLA like
Inputs: GA-GID1 complex + Homologues of SLR1
Outputs: GID1-GA-DELLA complex
Compartment: nucleoplasm
Where:
  Homologues of SLR1 = any of Ca_23936, Ca_05046, Ca_08777, Ca_13295
  GID1-GA-DELLA complex = complex of GA-GID1 complex, Homologues of SLR1

Reaction 4: GID1-GA-DELLA/SLR1/GID2 polyubiquitination and degradation
Inputs: GID1-GA-DELLA/SLR1/ GID2 [nucleoplasm]
Outputs: polyubquitination and proteosomal degradation of DELLA/SLR1
Where:
  GID1-GA-DELLA/SLR1/ GID2 = complex of GID1-GA-DELLA complex, Ghost homologue of GID 2 (LOC_Os02g36974)

Reaction 5: IDD-like-regulated transcription
Inputs: IDD like
Outputs: IDD induced transcription
Compartment: nucleoplasm
Activators (+): Homologues of SLR1
Where:
  IDD like = any of Homologues of IDD like (LOC_Os01g09850), Homologues of IDD like (LOC_Os01g39110), Homologues of IDD like (LOC_Os08g36390)
  Homologues of IDD like (LOC_Os01g09850) = any of Ca_16044, Ca_03678, Ca_17124, Ca_00943
  Homologues of IDD like (LOC_Os01g39110) = any of Ca_02652, Ca_02739
  Homologues of IDD like (LOC_Os08g36390) = any of Ca_22171, Ca_05083

Reaction 6: JAZ induced repression of Jasmonic acid responsive transcription
Inputs: Homologues of JAZ1 like (LOC_Os03g28940) [nucleoplasm]
Outputs: JAZ induced repression of Jasmonic acid responsive transcription
Where:
  Homologues of JAZ1 like (LOC_Os03g28940) = any of Ca_19302, Ca_16157, Ca_03133

Reaction 7: PIF-like-regulated transcription
Inputs: PIF4 like
Outputs: PIF regulated transcription
Compartment: nucleoplasm
Where:
  PIF4 like = any of Ca_19269, Homologues of PIF like (LOC_Os03g56950)
  Homologues of PIF like (LOC_Os03g56950) = any of Ca_19269, Ca_21576

Reaction 8: BZR/BES-regulated transcription
Inputs: BZR/BES
Outputs: BZR regulated transcription
Compartment: nucleoplasm
Negative regulators: Homologues of SLR1
Where:
  BZR/BES = any of Homologues of BES like (LOC_Os07g39220), Homologues of BZR1 (LOC_Os01g10610)
  Homologues of BES like (LOC_Os07g39220) = any of Ca_04963, Ca_02075
  Homologues of BZR1 (LOC_Os01g10610) = any of Ca_12924, Ca_12925

Genes (24): Ca_00943, Ca_02075, Ca_02652, Ca_02739, Ca_03133, Ca_03678, Ca_03719, Ca_04963, Ca_05046, Ca_05083, Ca_07341, Ca_08305, Ca_08777, Ca_12924, Ca_12925, Ca_13295, Ca_16044, Ca_16157, Ca_17124, Ca_19269, Ca_19302, Ca_21576, Ca_22171, Ca_23936